Pathway: PD-L1 expression and PD-1 checkpoint pathway in cancer - Cercocebus atys (sooty mangabey)
KEGG pathway caty05235
Organism: Cercocebus atys (sooty mangabey) (Eukaryotes > Animals > Mammals > Primates)
The steps and any description are KEGG's general ones. This genome's genes are matched to them by orthology.
Class: Human Diseases > Cancer: overview

Programmed cell death 1 (PD1) and its ligand (PDL1) are key regulatory physiological immune checkpoints that maintain self-tolerance in the organism by regulating the degree of activation of T and B  cells amongst other immune cell types. In solid tumors, the PD-1/PD-L1 inhibitory pathway can be (mis-)used to silence the immune system by increasing the expression of PD-L1 on the tumor cell surface. Up-regulation of PD-L1 is caused by activation of pro-survival pathways MAPK and PI3K/Akt as well as transcriptional factors HIF-1, STAT3 and NF-kappa B. The MAPK and PI3K signalling pathways are activated by gene mutations and growth factors. PD-L1 on tumor cells may then engage the PD-1 receptors resulting in suppression of T-cell mediated immune response. Therapeutic antibodies blocking the PD-1/PD-L1 pathway by targeting PD-L1 or PD-1 are highly effective in rescuing T cell anti-tumor effector functions.

Interactions and regulation (reference wiring, genes placed by orthology):
- Key: -> activation, -| inhibition, => induced expression, =| repressed expression, --- binding, -+- dissociation, ..> indirect effect, -/- lost interaction, ... state change.
- HIF1A => CD274
- EGF -> EGFR
- EGFR -> HRAS/KRAS/NRAS; PIK3CD group (PIK3CD, PIK3CB, PIK3CA, PIK3R2, PIK3R3, PIK3R1)
- PIK3CD group -> Phosphatidylinositol-3,4,5-trisphosphate
- Phosphatidylinositol-3,4,5-trisphosphate -> AKT3/AKT1/AKT2
- AKT3/AKT1/AKT2 -> CHUK/IKBKB/IKBKG (phosphorylation)
- AKT3/AKT1/AKT2 -> MTOR (indirect effect)
- MTOR -> RPS6KB2/RPS6KB1 (phosphorylation)
- CHUK/IKBKB/IKBKG phosphorylates NFKBIB/NFKBIA/NFKBIE
- NFKBIB/NFKBIA/NFKBIE -+- NFKB1/RELA
- NFKB1/RELA => CD274
- HRAS/KRAS/NRAS -> RAF1
- RAF1 -> MAP2K1/MAP2K2 (phosphorylation)
- MAP2K1/MAP2K2 -> MAPK1/MAPK3 (phosphorylation)
- MAPK1/MAPK3 -> FOS/JUN
- FOS/JUN => CD274
- EML4/ALK -> HRAS/KRAS/NRAS; PIK3CD group
- PTEN -/- Phosphatidylinositol-3,4,5-trisphosphate
- IFNG -> IFNGR1/IFNGR2
- IFNGR1/IFNGR2 -> HRAS/KRAS/NRAS; PIK3CD group; JAK1/JAK2
- JAK1/JAK2 -> STAT1/STAT3 (phosphorylation)
- STAT1/STAT3 => CD274
- TLR2/TLR4/TLR9 -> the complex of MYD88 + TIRAP; the complex of TICAM1 + TICAM2
- the complex of MYD88 + TIRAP -> TRAF6 (indirect effect)
- TRAF6 -> MAP2K1/MAP2K2 (indirect effect)
- MAPK1/MAPK3 -> NFATC1/NFATC2/NFATC3
- NFATC1/NFATC2/NFATC3 => CD274
- the complex of TICAM1 + TICAM2 -> CHUK/IKBKB/IKBKG (indirect effect)
- NFKB1/RELA -+- NFKBIB/NFKBIA/NFKBIE
- CD274 -> PDCD1
- PDCD1 --- PTPN6/PTPN11
- PTPN6/PTPN11 => BATF3/BATF2/BATF (indirect effect)
- PTPN6/PTPN11 -| CSNK2A1/CSNK2A2/CSNK2B (indirect effect)
- PTPN6/PTPN11 -| PRKCQ
- PTPN6/PTPN11 -| PIK3CD group; ZAP70; MAPK1/MAPK3 (dephosphorylation)
- CSNK2A1/CSNK2A2/CSNK2B -| PTEN
- PTEN -| Phosphatidylinositol-3,4,5-trisphosphate (dephosphorylation)
- ZAP70 -> LAT (phosphorylation)
- LAT --- PLCG1
- PLCG1 -> D-myo-Inositol 1,4,5-trisphosphate; Diacylglycerol
- Diacylglycerol -> RASGRP1
- RASGRP1 -> HRAS/KRAS/NRAS
- MAPK1/MAPK3 -> FOS/JUN (phosphorylation)
- AKT3/AKT1/AKT2 -> JUN
- JUN -> FOS/JUN
- PRKCQ -> NFKB1/RELA
- CD4 --- LCK
- LCK -> ZAP70 (phosphorylation)
- the complex of 105584618 [TRBV]/105584628 [TRBV]/105589715 [TRBV] + 105593887 [TRAV] + CD247 -> PIK3CD group (indirect effect)
- the complex of 105584618 [TRBV]/105584628 [TRBV]/105589715 [TRBV] + 105593887 [TRAV] + CD247 -> MAP3K3
- MAP3K3 -> MAP2K3; MAP2K6 (phosphorylation)
- MAP2K6 -> MAPK11 group (MAPK11, MAPK12, MAPK13, MAPK14) (phosphorylation)
- MAP2K3 -> MAPK11 group (phosphorylation)
- Calcium cation -> PPP3CA group (PPP3CA, PPP3CC, PPP3CB, PPP3R1, PPP3R2); RASGRP1
- PPP3CA group -> NFATC2/NFATC1/NFATC3 (dephosphorylation)
- CD28 -> PIK3CD group; PRKCQ

Genes:
- PIK3CD (105580892): phosphatidylinositol 4,5-bisphosphate 3-kinase catalytic subunit delta isoform isoform X1 [K00922; EC 2.7.1.153]
- PIK3CB (105586383): phosphatidylinositol 4,5-bisphosphate 3-kinase catalytic subunit beta isoform isoform X1 [K00922; EC 2.7.1.153]
- PIK3CA (105597716): LOW QUALITY PROTEIN: phosphatidylinositol 4,5-bisphosphate 3-kinase catalytic subunit alpha isoform [K00922; EC 2.7.1.153]
- PTEN (105587171): phosphatidylinositol 3,4,5-trisphosphate 3-phosphatase and dual-specificity protein phosphatase PTEN isoform X1 [K01110; EC 3.1.3.16, 3.1.3.48, 3.1.3.67]
- PLCG1 (105588401): 1-phosphatidylinositol 4,5-bisphosphate phosphodiesterase gamma-1 isoform X1 [K01116; EC 3.1.4.11]
- NFKB1 (105571369): nuclear factor NF-kappa-B p105 subunit isoform X1 [K02580]
- NFKBIB (105594400): NF-kappa-B inhibitor beta isoform X1 [K02581]
- PIK3R2 (105571321): phosphatidylinositol 3-kinase regulatory subunit beta [K02649]
- PIK3R3 (105594576): phosphatidylinositol 3-kinase regulatory subunit gamma isoform X1 [K02649]
- PIK3R1 (105599262): phosphatidylinositol 3-kinase regulatory subunit alpha isoform X1 [K02649]
- HRAS (105577198): GTPase HRas isoform X1 [K02833]
- CSNK2A1 (105582206): casein kinase II subunit alpha isoform X1 [K03097; EC 2.7.11.1]
- CSNK2A2 (105587851): casein kinase II subunit alpha' [K03097; EC 2.7.11.1]
- CSNK2B (105573448): casein kinase II subunit beta [K03115]
- TRAF6 (105586809): TNF receptor-associated factor 6 [K03175; EC 2.3.2.27]
- PPP3CA (105571365): serine/threonine-protein phosphatase 2B catalytic subunit alpha isoform isoform X1 [K04348; EC 3.1.3.16]
- PPP3CC (105579229): serine/threonine-protein phosphatase 2B catalytic subunit gamma isoform isoform X1 [K04348; EC 3.1.3.16]
- PPP3CB (105597329): serine/threonine-protein phosphatase 2B catalytic subunit beta isoform isoform X1 [K04348; EC 3.1.3.16]
- RASGRP1 (105574148): RAS guanyl-releasing protein 1 isoform X1 [K04350]
- EGF (105571434): pro-epidermal growth factor isoform X1 [K04357]
- EGFR (105588269): epidermal growth factor receptor isoform X1 [K04361; EC 2.7.10.1]
- RAF1 (105585803): RAF proto-oncogene serine/threonine-protein kinase isoform X1 [K04366; EC 2.7.11.1]
- MAP2K1 (105601165): dual specificity mitogen-activated protein kinase kinase 1 [K04368; EC 2.7.12.2]
- MAP2K2 (105591800): dual specificity mitogen-activated protein kinase kinase 2 isoform X1 [K04369; EC 2.7.12.2]
- MAPK1 (105598233): mitogen-activated protein kinase 1 [K04371; EC 2.7.11.24]
- MAPK3 (105598850): mitogen-activated protein kinase 3 [K04371; EC 2.7.11.24]
- FOS (105590868): proto-oncogene c-Fos [K04379]
- MAP3K3 (105590736): mitogen-activated protein kinase kinase kinase 3 isoform X1 [K04421; EC 2.7.11.25]
- MAP2K3 (105593750): dual specificity mitogen-activated protein kinase kinase 3 isoform X1 [K04432; EC 2.7.12.2]
- MAP2K6 (105577799): dual specificity mitogen-activated protein kinase kinase 6 isoform X1 [K04433; EC 2.7.12.2]
- MAPK11 (105586882): mitogen-activated protein kinase 11 [K04441; EC 2.7.11.24]
- MAPK12 (105586884): mitogen-activated protein kinase 12 isoform X1 [K04441; EC 2.7.11.24]
- MAPK13 (105592690): mitogen-activated protein kinase 13 isoform X1 [K04441; EC 2.7.11.24]
- MAPK14 (105592727): mitogen-activated protein kinase 14 isoform X1 [K04441; EC 2.7.11.24]
- NFATC1 (105596502): nuclear factor of activated T-cells, cytoplasmic 1 isoform X1 [K04446]
- JAK2 (105584100): tyrosine-protein kinase JAK2 isoform X1 [K04447; EC 2.7.10.2]
- JUN (105595973): transcription factor AP-1 [K04448]
- AKT3 (105574942): RAC-gamma serine/threonine-protein kinase isoform X1 [K04456; EC 2.7.11.1]
- AKT1 (105596769): RAC-alpha serine/threonine-protein kinase isoform X1 [K04456; EC 2.7.11.1]
- AKT2 (105597977): RAC-beta serine/threonine-protein kinase isoform X1 [K04456; EC 2.7.11.1]
- CHUK (105581830): inhibitor of nuclear factor kappa-B kinase subunit alpha isoform X1 [K04467; EC 2.7.11.10]
- IFNG (105600509): interferon gamma [K04687]
- RPS6KB2 (105577354): ribosomal protein S6 kinase beta-2 isoform X1 [K04688; EC 2.7.11.1]
- RPS6KB1 (105583339): ribosomal protein S6 kinase beta-1 isoform X1 [K04688; EC 2.7.11.1]
- STAT3 (105579724): signal transducer and activator of transcription 3 [K04692]
- MYD88 (105573904): myeloid differentiation primary response protein MyD88 isoform X1 [K04729]
- NFKBIA (105589068): NF-kappa-B inhibitor alpha [K04734]
- RELA (105577432): transcription factor p65 isoform X1 [K04735]
- ALK (105578422): ALK tyrosine kinase receptor [K05119; EC 2.7.10.1]
- IFNGR1 (105600393): interferon gamma receptor 1 isoform X1 [K05132]
- IFNGR2 (105575379): interferon gamma receptor 2 [K05133]
- TIRAP (105582622): toll/interleukin-1 receptor domain-containing adapter protein isoform X1 [K05403]
- TICAM2 (105590667): TIR domain-containing adapter molecule 2 [K05409]
- PTPN6 (105583047): tyrosine-protein phosphatase non-receptor type 6 isoform X1 [K05697; EC 3.1.3.48]
- TICAM1 (105591822): TIR domain-containing adapter molecule 1 [K05842]
- LCK (105594825): tyrosine-protein kinase Lck isoform X1 [K05856; EC 2.7.10.2]
- NFKBIE (105591016): LOW QUALITY PROTEIN: NF-kappa-B inhibitor epsilon [K05872]
- PPP3R1 (105576501): calcineurin subunit B type 1 isoform X1 [K06268]
- PPP3R2 (105593014): calcineurin subunit B type 2 [K06268]
- CD3D (105582471): T-cell surface glycoprotein CD3 delta chain isoform X1 [K06450]
- CD3E (105582468): T-cell surface glycoprotein CD3 epsilon chain isoform X1 [K06451]
- CD3G (105582472): T-cell surface glycoprotein CD3 gamma chain isoform X1 [K06452]
- CD247 (105600200): T-cell surface glycoprotein CD3 zeta chain isoform X1 [K06453]
- CD4 (105583039): T-cell surface glycoprotein CD4 [K06454]
- CD28 (105580070): T-cell-specific surface glycoprotein CD28 isoform X1 [K06470]
- PDCD1 (105577184): programmed cell death protein 1 [K06744]
- CD274 (105584085): programmed cell death 1 ligand 1 [K06745]
- MTOR (105580870): serine/threonine-protein kinase mTOR isoform X1 [K07203; EC 2.7.11.1]
- IKBKB (105595759): inhibitor of nuclear factor kappa-B kinase subunit beta isoform X1 [K07209; EC 2.7.11.10]
- IKBKG (105573773): NF-kappa-B essential modulator isoform X1 [K07210]
- PTPN11 (105573167): tyrosine-protein phosphatase non-receptor type 11 isoform X1 [K07293; EC 3.1.3.48]
- ZAP70 (105583698): tyrosine-protein kinase ZAP-70 [K07360; EC 2.7.10.2]
- LAT (105598543): linker for activation of T-cells family member 1 isoform X1 [K07362]
- KRAS (105585038): GTPase KRas isoform X1 [K07827]
- NRAS (105596344): GTPase NRas isoform X1 [K07828]
- HIF1A (105586718): hypoxia-inducible factor 1-alpha isoform X1 [K08268]
- BATF3 (105577119): ATF-like basic leucine zipper transcriptional factor [K09034]
- BATF2 (105577470): ATF-like basic leucine zipper transcriptional factor [K09034]
- BATF (105590875): ATF-like basic leucine zipper transcriptional factor [K09034]
- TLR2 (105580685): toll-like receptor 2 [K10159]
- TLR4 (105600415): toll-like receptor 4 isoform X1 [K10160]
- TLR9 (105585549): toll-like receptor 9 isoform X1 [K10161]
- 105593887: T cell receptor alpha chain V region [K10784]
- 105584618: T-cell receptor beta chain V region [K10785]
- 105584628: T-cell receptor beta chain V region [K10785]
- 105589715: T-cell receptor beta chain V region [K10785]
- JAK1 (105595926): tyrosine-protein kinase JAK1 [K11217; EC 2.7.10.2]
- STAT1 (105579958): signal transducer and activator of transcription 1-alpha/beta [K11220]
- EML4 (105597101): echinoderm microtubule-associated protein-like 4 isoform X1 [K15420]
- NFATC2 (105585377): nuclear factor of activated T-cells, cytoplasmic 2 isoform X1 [K17332]
- NFATC3 (105583982): LOW QUALITY PROTEIN: nuclear factor of activated T-cells, cytoplasmic 3 [K17333]
- PRKCQ (105597419): protein kinase C theta type isoform X1 [K18052; EC 2.7.11.13]
